alpha-Linolenic acid metabolism - Spirosoma aureum
KEGG pathway spib00592
Organism: Spirosoma aureum (Prokaryotes > Bacteria > Bacteroidota > Spirosoma)
The steps and any description are KEGG's general ones. This genome's genes are matched to them by orthology.
Class: Metabolism > Lipid metabolism

Reactions:
* 3-Oxo-OPC8-CoA => OPC6-CoA. OPC6-CoA + Acetyl-CoA <=> CoA + 3-Oxo-OPC8-CoA (R07891, EC 2.3.1.16). Catalysed by acetyl-CoA acyltransferase: G8759_35490.
* 3-Oxo-OPC6-CoA => OPC4-CoA. OPC4-CoA + Acetyl-CoA <=> CoA + 3-Oxo-OPC6-CoA (R07895, EC 2.3.1.16). Catalysed by acetyl-CoA acyltransferase: G8759_35490.
* 3-Oxo-OPC4-CoA => (+)-7-Isojasmonic acid CoA. (+)-7-Isojasmonic acid CoA + Acetyl-CoA <=> CoA + 3-Oxo-OPC4-CoA (R07899, EC 2.3.1.16). Catalysed by acetyl-CoA acyltransferase: G8759_35490.
